Phospholipid metabolism in Phormidium tenue NIES-30

Class: Lipid metabolism. Proteins placed by automatic annotation (unreviewed entries).

Member: acyl phosphate:glycerol-3-phosphate acyltransferase (EC 2.3.1.275). Genes: plsY (NIES30_10685, A0A1U7J6I5)
  an acyl phosphate + sn-glycerol 3-phosphate = a 1-acyl-sn-glycero-3-phosphate + phosphate [RHEA:34075]
Member: phosphate acyltransferase (EC 2.3.1.274). Genes: plsX (NIES30_00620, A0A1U7JA68)
  a fatty acyl-[ACP] + phosphate = an acyl phosphate + holo-[ACP] [RHEA:42292]
